A KEGG organism pathway
Organism: Paenibacillus baekrokdamisoli (Prokaryotes > Bacteria > Bacilli > Paenibacillus)
Projected from a reference pathway through KEGG orthologs, so not all of it need apply to this organism.

Reactions:
  trans,trans-Farnesyl diphosphate => Presqualene diphosphate. 2 trans,trans-Farnesyl diphosphate <=> Diphosphate + Presqualene diphosphate (R00702, EC 2.5.1.21). Catalysed by farnesyl-diphosphate farnesyltransferase: Back11_17400.
  Presqualene diphosphate => Squalene. Presqualene diphosphate + NADPH + H+ <=> Diphosphate + Squalene + NADP+ (R02872, EC 2.5.1.21). Catalysed by farnesyl-diphosphate farnesyltransferase: Back11_17400.

Name of this pathway: Sesquiterpenoid and triterpenoid biosynthesis - Paenibacillus baekrokdamisoli
KEGG pathway pbk00909
Class: Metabolism > Metabolism of terpenoids and polyketides
